One subsystem of EMBL GEMs Hymenobacter sedentarius DG5B, a genome-scale metabolic model of Hymenobacter sedentarius DG5B: 3 reactions and 5 genes.
The model file names no subsystems; reactions are grouped by the subsystem or pathway that their identifiers have in BiGG, VMH, KEGG or MetaCyc, so a group may be only a fragment of its pathway.

1. Beta-glucosidase, EC 3.2.1.74
   H2O + Cellobiose => 2 D-Glucose  (cytosol)
   Genes: WP_082685160.1

2. Alpha glucosidase, EC 3.2.1.20
   H2O + Maltose => 2 D-Glucose  (cytosol)
   Genes: WP_082684894.1 or WP_082684968.1 or WP_082684994.1

3. Alpha,alpha-trehalase, EC 3.2.1.28
   H2O + Trehalose => 2 D-Glucose  (extracellular space)
   Genes: WP_068190170.1

Subsystem: Starch and sucrose metabolism